L-lysine degradation via saccharopine pathway in Neorickettsia findlayensis

Class: Amino-acid degradation. Proteins placed by automatic annotation (unreviewed entries).

Sub-pathway: glutaryl-CoA from L-lysine
Step 6 of 6: dihydrolipoyllysine-residue succinyltransferase (EC 2.3.1.61). Genes: odhB (GP480_02235, A0A6P1GAD0)
  N(6)-[(R)-dihydrolipoyl]-L-lysyl-[protein] + succinyl-CoA = N(6)-[(R)-S(8)-succinyldihydrolipoyl]-L-lysyl-[protein] + CoA [RHEA:15213]
